EMBL GEMs Vitreoscilla stercoraria DSM 513, a genome-scale metabolic model of Vitreoscilla stercoraria DSM 513: subsystems with one or two reactions
The model file names no subsystems; reactions are grouped by the subsystem or pathway that their identifiers have in BiGG, VMH, KEGG or MetaCyc, so a group may be only a fragment of its pathway.

Benzoate degradation
- Coenzyme A + 3-Oxoadipyl-CoA → Acetyl-CoA + Succinyl-CoA in the cytosol. 3-oxoadipyl-CoA thiolase (EC 2.3.1.174), encoded by WP_019957650.1 or WP_019958918.1.

Urea cycle and metabolism of amino groups
- 4-Aminobutanal + H2O + Nicotinamide adenine dinucleotide phosphate → 4-Aminobutanoate + 2 H+ + Nicotinamide adenine dinucleotide phosphate - reduced in the cytosol. 4-Aminobutyraldehyde:NAD+ oxidoreductase (EC 1.2.1.3), encoded by WP_026353485.1.

Aminosugars metabolism
- N-Acetyl-D-glucosamine 6-phosphate ⇌ N-Acetyl-D-glucosamine 1-phosphate in the cytosol. Phosphoacetylglucosamine mutase (EC 5.4.2.3), no gene assigned.

Nucleotides and nucleic acids
- ATP + Deoxycytidine → ADP + DCMP + H+ in the cytosol. Deoxycytidine kinase (EC 2.7.1.145, 2.7.1.213, 2.7.1.74), no gene assigned.
- ATP + Deoxyinosine → ADP + DIMP in the cytosol. Deoxyinosine kinase, encoded by WP_019957404.1.

Purine metabolism (De novo)
- 5-amino-1-(5-phospho-D-ribosyl)imidazole + ATP + CO2 + H2O → 5-amino-1-(5-phospho-D-ribosyl)imidazole-4-carboxylate + ADP + 2 H+ + Phosphate in the cytosol. Phosphoribosylaminoimidazole carboxylase  ATP dependent, encoded by WP_019957396.1 and WP_019957397.1.

TCA cycle
- Nicotinamide adenine dinucleotide + Dihydrolipoamide → H+ + Nicotinamide adenine dinucleotide - reduced + Lipoamide in the cytosol. Pyruvate dehydrogenase (dihydrolipoamide dehydrogenase) reversible (EC 1.8.1.4), encoded by WP_019957045.1.
- 2-Oxoglutarate + H+ + Lipoamide ⇌ CO2 + S Succinyldihydrolipoamide in the cytosol. Oxoglutarate dehydrogenase (lipoamide) (EC 1.2.4.2), encoded by WP_026353341.1.

Glycerolipid metabolism
- D-Glyceraldehyde + H+ + Nicotinamide adenine dinucleotide phosphate - reduced → Glycerol + Nicotinamide adenine dinucleotide phosphate in the cytosol. Alcohol dehydrogenase  glycerol  NADP (EC 1.1.1.72), encoded by WP_019957947.1.
- D-Glyceraldehyde + H2O + Nicotinamide adenine dinucleotide → (R)-Glycerate + 2 H+ + Nicotinamide adenine dinucleotide - reduced in the cytosol. D-Glyceraldehyde dehydrogenase (EC 1.2.1.3), encoded by WP_019958611.1 or WP_026353485.1.

Redox Metabolism
- Formaldehyde + H2O + Nicotinamide adenine dinucleotide → Formate + 2 H+ + Nicotinamide adenine dinucleotide - reduced in the cytosol. Aldehyde dehydrogenase  formaldehyde  NAD (EC 1.2.1.46), encoded by WP_019958611.1 or WP_019958751.1.

beta-Alanine metabolism
- Beta-Alanine + Pyruvate ⇌ L-Alanine + Malonate semialdehyde in the cytosol. B alanine pyruvate aminotransferase (EC 2.6.1.18), no gene assigned.

ATP-driven transport
- ATP [cytosol] + H2O [cytosol] + L-Arginine [extracellular space] → ADP [cytosol] + L-Arginine [cytosol] + H+ [cytosol] + Phosphate [cytosol]. L-arginine transport via ABC system (EC 3.6.3.21), encoded by WP_019957623.1 and WP_019957624.1 and WP_019958576.1.
- ATP [cytosol] + H2O [cytosol] + L-Lysine [extracellular space] → ADP [cytosol] + H+ [cytosol] + L-Lysine [cytosol] + Phosphate [cytosol]. L-lysine transport via ABC system (EC 3.6.3.21), encoded by WP_019959046.1.

Alternate Carbon and Nitrogen source, Amines and Polyamines Metabolism
- Betaine aldehyde + H2O + Nicotinamide adenine dinucleotide phosphate → Glycine betaine + 2 H+ + Nicotinamide adenine dinucleotide phosphate - reduced in the cytosol. Betaine-aldehyde dehydrogenase (EC 1.2.1.8), no gene assigned.
- H2O + Choline sulfate → Choline + H+ + Sulfate in the cytosol. CHOLINE-SULFATASE-RXN (EC 3.1.6.6), no gene assigned.

Aromatic Compounds Degradation, Toluene Pathway
- O2 + Catechol → 2-Hydroxymuconate semialdehyde in the cytosol. Catechol 2 3 dioxygenase (EC 1.13.11.2), encoded by WP_019959212.1.
- H2O + 2-Hydroxymuconate semialdehyde → Formate + 2 H+ + 2-Oxopent-4-enoate in the cytosol. 2 hydroxymuconic semi aldehyde (EC 3.7.1.9), no gene assigned.

Other Amino Acid Metabolism
- Choline + Nicotinamide adenine dinucleotide → Betaine aldehyde + H+ + Nicotinamide adenine dinucleotide - reduced in the cytosol. Choline dehydrogenase (EC 1.1.1.1), encoded by WP_019957665.1.
- L-Alanine + Reduced glutathione → Cys-Gly + 5 L Glutamyl L alanine in the cytosol. G glutamyltransferase (EC 2.3.2.2), encoded by WP_019959219.1.

Transport, ABC system
- ATP [cytosol] + H2O [cytosol] + Choline sulfate [periplasm] → ADP [cytosol] + H+ [cytosol] + Phosphate [cytosol] + Choline sulfate [cytosol]. Choline sulfate ABC transporter, no gene assigned.

Purine metabolism
- ATP + Deoxyadenosine → ADP + DAMP + H+ in the cytosol. Deoxyadenosine kinase (EC 2.7.1.76), no gene assigned.
- ATP + Deoxyguanosine → ADP + DGMP + H+ in the cytosol. Deoxyguanosine kinase (EC 2.7.1.113, 2.7.1.145, 2.7.1.74), encoded by WP_019957404.1.

Pyrimidine metabolism
- CTP + H+ + H2O → Ammonium + UTP in the cytosol. DCTP deaminase (EC 3.5.4.13), encoded by WP_019957366.1.
- H2O + UTP → H+ + Phosphate + UDP in the cytosol. Nucleoside-triphosphatase (UTP) (EC 3.6.1.5), encoded by WP_019957773.1.

Phenylacetyl-CoA pathway
- Coenzyme A + 2 H2O + 1,2-Dihydroxy-1,2-dihydrophenylacetyl-CoA → (3S)-3-Hydroxyadipyl-CoA + Acetyl-CoA + H+ + H2 in the cytosol. 1,2-Dihydroxy-1,2-dihydrophenylacetyl-CoA Hydratase/Isomerase/Ketothiolase complex, no gene assigned.

Riboflavin metabolism
- GTP + 3 H2O → Formate + 2 H+ + Diphosphate + 2 5 Diamino 6 hydroxy 4 5 phosphoribosylamino pyrimidine in the cytosol. GTP cyclohydrolase II, encoded by WP_019958495.1 or WP_019958790.1.
- H+ + H2O + 2 5 Diamino 6 hydroxy 4 5 phosphoribosylamino pyrimidine → 5-Amino-6-(5'-phosphoribosylamino)uracil + Ammonium in the cytosol. Diaminohydroxyphosphoribosylaminopyrimidine deaminase, encoded by WP_019958322.1.

Tetrahydrobiopterin
- H+ + Nicotinamide adenine dinucleotide - reduced + 6,7-Dihydrobiopterin → Nicotinamide adenine dinucleotide + Tetrahydrobiopterin in the cytosol. 6,7-dihydropteridine reductase (EC 1.5.1.34), encoded by WP_019958554.1.

Fructose and mannose metabolism
- D-Fructose 1-phosphate ⇌ Dihydroxyacetone phosphate + D-Glyceraldehyde in the cytosol. D Fructose 1 phosphate D glyceraldehyde 3 phosphate lyase (EC 4.1.2.13), no gene assigned.
- GTP + H+ + D-Mannose 1-phosphate → GDP-D-mannose + Diphosphate in the cytosol. Mannose 1 phosphate guanylyltransferase (EC 2.7.7.13), encoded by WP_019958618.1.

Energy Metabolism
- 2 Fe3+ [extracellular space] + Ubiquinol [cytosol] → 2 Fe2+ [extracellular space] + 2 H+ [extracellular space] + Ubiquinone [cytosol]. Quinon:iron(III) oxidoreductase, no gene assigned.
- 3 H+ [cytosol] + Nicotinamide adenine dinucleotide - reduced [cytosol] + Ubiquinone [cytosol] → Nicotinamide adenine dinucleotide [cytosol] + 2 H+ [extracellular space] + Ubiquinol [cytosol]. NADH dehydrogenase, encoded by WP_019957921.1.

Membrane bioenergetics
- FMN + H+ + Nicotinamide adenine dinucleotide phosphate - reduced → Nicotinamide adenine dinucleotide phosphate + Flavin mononucleotide reduced in the cytosol. FMN reductase  NADPH dependent, encoded by WP_040755443.1.

Membrane Metabolism
- 5 L Glutamyl L alanine → L-Alanine + 5-Oxoproline in the cytosol. GGLUCT2, no gene assigned.

Glutathione metabolism
- 2 Reduced glutathione + Hydrogen peroxide → Oxidized glutathione + 2 H2O in the cytosol. Glutathione peridoxase (EC 1.11.1.9), encoded by WP_019957365.1 or WP_019957716.1.
- ATP + 2 H2O + 5-Oxoproline → ADP + L-Glutamate + H+ + Phosphate in the cytosol. 5-Oxoproline amidohydrolase (ATP-hydrolysing) (ir) (EC 3.5.2.9), encoded by WP_019959386.1.

Nucleotide Metabolism
- H+ + H2O + 5-Methylcytosine ⇌ Ammonium + Thymine in the cytosol. 5-Methylcytosine aminohydrolase (EC 3.5.4.1), encoded by WP_026353451.1.

Inositol Metabolism
- Coenzyme A + Malonate semialdehyde + Nicotinamide adenine dinucleotide → Acetyl-CoA + CO2 + Nicotinamide adenine dinucleotide - reduced in the cytosol. Methylmalonate-semialdehyde dehydrogenase (malonic semialdehyde) (EC 1.2.1.27), encoded by WP_019957904.1.

Propanoate metabolism
- Coenzyme A + Nicotinamide adenine dinucleotide + (S)-Methylmalonate semialdehyde → CO2 + Nicotinamide adenine dinucleotide - reduced + Propanoyl-CoA in the cytosol. (S)-Methylmalonate semialdehyde:NAD+ oxidoreductase (CoA-propanoylating) (EC 1.2.1.27), encoded by WP_026353437.1.

Other
- H+ + Ammonia ⇌ Ammonium in the cytosol. Ammomnium proton dissociation, spontaneous (no gene).

Biomass and maintenance functions
- ATP + H2O → ADP + H+ + Phosphate in the cytosol. Nucleoside-triphosphatase (ATP) (EC 3.6.4.9), encoded by WP_019957265.1 or WP_019957357.1 or WP_051082998.1.
- ATP + H2O → ADP + H+ + Phosphate in the cytosol. ATP maintenance requirement (EC 3.6.1.15, 3.6.1.3, 3.6.1.5), spontaneous (no gene).

Amino Acid Metabolism
- N2-Acetyl-L-ornithine + L-Glutamate ⇌ N-Acetyl-L-glutamate + Ornithine in the cytosol. Ornithine transacetylase (EC 2.3.1.35), encoded by WP_019958080.1.

Aromatic Acid Breakdown
- Phenylacetic acid [extracellular space] ⇌ Phenylacetic acid [periplasm]. Phenylacetic acid transport via outer membrane porin, encoded by WP_019957098.1.

Gluconeogenesis
- H+ + Pyruvate + Lipoamide → CO2 + S-Acetyldihydrolipoamide in the cytosol. Pyruvate dehydrogenase (lipoamide) (EC 1.2.4.1), encoded by WP_019957613.1.
- Coenzyme A + S-Acetyldihydrolipoamide ⇌ Acetyl-CoA + Dihydrolipoamide in the cytosol. Pyruvate dehydrogenase (dihydrolipoamide) reversible (EC 2.3.1.12), no gene assigned.

Phenylalanine metabolism
- H2 + O2 + Phenylacetyl-CoA → 1,2-Dihydroxy-1,2-dihydrophenylacetyl-CoA in the cytosol. Phenylacetyl-CoA oxygenase/reductase, no gene assigned.

Homogentisate Pathway
- O2 + L-Phenylalanine + Tetrahydrobiopterin → H2O + L-Tyrosine + 6,7-Dihydrobiopterin in the cytosol. L-Phenylalanine,tetrahydrobiopterin:oxygen oxidoreductase (4-hydroxylating) Phenylalanine, tyrosine and tryptophan biosynthesis EC:1.14.16.1, encoded by WP_019958084.1.

Respiration
- ATP + Diphosphate → ADP + Inorganic triphosphate in the cytosol. Polyphosphate kinase, encoded by WP_019958896.1 or WP_019959289.1.
- ATP + Phosphate → ADP + Diphosphate in the cytosol. Polyphosphate kinase, encoded by WP_019959289.1.

Vitamin B6 metabolism
- O2 + Pyridoxine → Hydrogen peroxide + Pyridoxal in the cytosol. Pyridoxine oxidase (EC 1.4.3.5), encoded by WP_019957470.1.

Pyridoxine Metabolism
- 2 Hydrogen peroxide + Pyridoxamine → 2 H2O + Ammonium + 0.5 O2 + Pyridoxal in the cytosol. Pyridoxal oxidase (EC 1.4.3.5), encoded by WP_019957470.1.

Pentose and glucuronate interconversions
- H+ [extracellular space] + Ribitol [extracellular space] → H+ [cytosol] + Ribitol [cytosol]. Ribitol transport in via proton symporter, no gene assigned.
- Nicotinamide adenine dinucleotide + Ribitol ⇌ H+ + Nicotinamide adenine dinucleotide - reduced + D-Ribulose in the cytosol. Ribitol dehydrogenase (EC 1.1.1.56), encoded by WP_019959206.1.

Glycine, serine and threonine metabolism
- L-Serine → H+ + Pyruvate + Ammonia in the cytosol. SER AL (EC 4.3.1.19), encoded by WP_019957711.1.

Oxidoreduction of electron transfer metabolites
- H+ + Nicotinamide adenine dinucleotide phosphate - reduced + Succinyl-CoA ⇌ Coenzyme A + Nicotinamide adenine dinucleotide phosphate + Succinic semialdehyde in the cytosol. Succinyl-coA reductase (NADPH) (EC 1.2.1.76), encoded by WP_019958285.1.

Cofactor and Prosthetic Group Metabolism
- Hydrogen peroxide + Reduced thioredoxin → 2 H2O + Oxidized thioredoxin in the cytosol. Hydrogen peroxide reductase (thioredoxin) (EC 1.11.1.16), encoded by WP_019957716.1 or (WP_019958480.1 and WP_019958773.1) or (WP_019958773.1 and WP_019958841.1) or (WP_019958773.1 and WP_081619554.1).

Thiamine metabolism
- H2O + Thiamin → 4-Amino-5-hydroxymethyl-2-methylpyrimidine + 4-Methyl-5-(2-hydroxyethyl)-thiazole + H+ in the cytosol. Thiaminase (EC 3.5.99.2), encoded by WP_019958635.1.

Tryptophan metabolism
- 2-Oxoglutarate + L-Tryptophan ⇌ L-Glutamate + Indolepyruvate in the cytosol. Tryptophan transaminase (EC 2.6.1.27), encoded by WP_019957463.1 or WP_019958104.1 or WP_019958741.1.